AMP biosynthesis via de novo pathway in Daejeonella rubra

Class: Purine metabolism. Proteins placed by automatic annotation (unreviewed entries).

Sub-pathway: AMP from IMP
Step 1 of 2: adenylosuccinate synthase (EC 6.3.4.4). Genes: purA (SAMN05421813_10430, A0A1G9P8Z2)
  IMP + L-aspartate + GTP = N(6)-(1,2-dicarboxyethyl)-AMP + GDP + phosphate + 2 H(+) [RHEA:15753]
Step 2 of 2: adenylosuccinate lyase (EC 4.3.2.2). Genes: SAMN05421813_1103 (A0A1G9SDN5)
  (2S)-2-[5-amino-1-(5-phospho-beta-D-ribosyl)imidazole-4-carboxamido]succinate = 5-amino-1-(5-phospho-beta-D-ribosyl)imidazole-4-carboxamide + fumarate [RHEA:23920]
  N(6)-(1,2-dicarboxyethyl)-AMP = fumarate + AMP [RHEA:16853]
